Organism: Streptomyces qinzhouensis. Proteins placed by automatic annotation (unreviewed entries).

Sub-pathway: 7,8-diaminononanoate from 8-amino-7-oxononanoate (SAM route)
Step 1 of 1: adenosylmethionine--8-amino-7-oxononanoate transaminase (EC 2.6.1.62). Genes: bioA (FQU76_03235, A0A5B8JDD0)
  (8S)-8-amino-7-oxononanoate + S-adenosyl-L-methionine = S-adenosyl-4-methylsulfanyl-2-oxobutanoate + (7R,8S)-7,8-diammoniononanoate [RHEA:16861]

Sub-pathway: biotin from 7,8-diaminononanoate
Step 1 of 2: dethiobiotin synthase (EC 6.3.3.3). Genes: bioD (FQU76_03240, A0A5B8J6U2)
  (7R,8S)-7,8-diammoniononanoate + CO2 + ATP = (4R,5S)-dethiobiotin + ADP + phosphate + 3 H(+) [RHEA:15805]
Step 2 of 2: biotin synthase (EC 2.8.1.6). Genes: bioB (FQU76_03230, A0A5B8IET6)
  (4R,5S)-dethiobiotin + (sulfur carrier)-SH + 2 reduced [2Fe-2S]-[ferredoxin] + 2 S-adenosyl-L-methionine = (sulfur carrier)-H + biotin + 2 5'-deoxyadenosine + 2 L-methionine + 2 oxidized [2Fe-2S]-[ferredoxin] [RHEA:22060]

Pathway: biotin biosynthesis (cofactor biosynthesis) in Streptomyces qinzhouensis.
